L-lysine degradation via saccharopine pathway in Thiocapsa marina 5811

Class: Amino-acid degradation. Proteins placed by automatic annotation (unreviewed entries).

Sub-pathway: glutaryl-CoA from L-lysine
Step 6 of 6: dihydrolipoyllysine-residue succinyltransferase (EC 2.3.1.61). Genes: ThimaDRAFT_2327 (F9UBM5)
  N(6)-[(R)-dihydrolipoyl]-L-lysyl-[protein] + succinyl-CoA = N(6)-[(R)-S(8)-succinyldihydrolipoyl]-L-lysyl-[protein] + CoA [RHEA:15213]
